Organism: Shimia isoporae. Proteins placed by automatic annotation (unreviewed entries).

Sub-pathway: FAD from FMN
Step 1 of 1: FAD synthase (EC 2.7.7.2); riboflavin kinase (EC 2.7.1.26). Genes: BXY66_0180 (A0A4R1NIT6)
  FMN + ATP + H(+) = FAD + diphosphate [RHEA:17237]
  riboflavin + ATP = FMN + ADP + H(+) [RHEA:14357]

Pathway: FAD biosynthesis (cofactor biosynthesis) in Shimia isoporae.
